Pathway: Monobactam biosynthesis - Bifidobacterium coryneforme
KEGG pathway bcor00261
Organism: Bifidobacterium coryneforme (Prokaryotes > Bacteria > Actinomycetota > Bifidobacterium)
Projected from a reference pathway through KEGG orthologs, so not all of it need apply to this organism.
Class: Metabolism > Biosynthesis of other secondary metabolites

## Reactions
- Pyruvate + L-Aspartate 4-semialdehyde => (2S,4S)-4-Hydroxy-2,3,4,5-tetrahydrodipicolinate. L-Aspartate 4-semialdehyde + Pyruvate <=> (2S,4S)-4-Hydroxy-2,3,4,5-tetrahydrodipicolinate + H2O (R10147, EC 4.3.3.7). Catalysed by 4-hydroxy-tetrahydrodipicolinate synthase: BCOR_0359.
- (2S,4S)-4-Hydroxy-2,3,4,5-tetrahydrodipicolinate => 2,3,4,5-Tetrahydrodipicolinate. 2,3,4,5-Tetrahydrodipicolinate + NAD+ + H2O <=> (2S,4S)-4-Hydroxy-2,3,4,5-tetrahydrodipicolinate + NADH + H+ (R04198, EC 1.17.1.8). Catalysed by 4-hydroxy-tetrahydrodipicolinate reductase: BCOR_0358.
- (2S,4S)-4-Hydroxy-2,3,4,5-tetrahydrodipicolinate => 2,3,4,5-Tetrahydrodipicolinate. 2,3,4,5-Tetrahydrodipicolinate + NADP+ + H2O <=> (2S,4S)-4-Hydroxy-2,3,4,5-tetrahydrodipicolinate + NADPH + H+ (R04199, EC 1.17.1.8). Catalysed by 4-hydroxy-tetrahydrodipicolinate reductase: BCOR_0358.

## Other genes on the map
- BCOR_1327: aspartate-semialdehyde dehydrogenase [K00133; EC 1.2.1.11]
